EMBL GEMs Actinomyces radicidentis CCUG 36733: Citric Acid Cycle
Organism: Actinomyces radicidentis CCUG 36733
9 reactions and 11 genes.
The model file names no subsystems; reactions are grouped by the subsystem or pathway that their identifiers have in BiGG, VMH, KEGG or MetaCyc, so a group may be only a fragment of its pathway.

- CoA + S Succinyldihydrolipoamide -> Succinyl-CoA + Dihydrolipoamide in the cytosol. Oxoglutarate dehydrogenase (dihydrolipoamide S-succinyltransferase) (EC 2.3.1.61), encoded by WP_067942941.1.
- ATP + CoA + Succinate <-> ADP + Phosphate + Succinyl-CoA in the cytosol. Succinyl-CoA synthetase (ADP-forming) (EC 6.2.1.5), encoded by WP_067939215.1 and WP_067939218.1.
- 2-Demethylmenaquinol 8 + Fumarate -> 2-Demethylmenaquinone 8 + Succinate in the cytosol. Fumarate reductase (EC 1.3.99.1), no gene assigned.
- Fumarate + H2O <-> L-Malate in the cytosol. Fumarase (EC 4.2.1.2), encoded by WP_067939039.1.
- L-Malate + NAD+ <-> H+ + NADH + Oxaloacetate in the cytosol. Malate dehydrogenase (EC 1.1.1.37), encoded by WP_067939199.1 or WP_067943722.1.
- Acetyl-CoA + H2O + Oxaloacetate -> Citrate + CoA + H+ in the cytosol. Citrate synthase (EC 2.3.3.3), encoded by WP_084355286.1.
- Citrate <-> Isocitrate in the cytosol. Aconitase (EC 4.2.1.3), encoded by WP_067943335.1.
- Isocitrate + NADP+ <-> 2-Oxoglutarate + CO2 + NADPH in the cytosol. Isocitrate dehydrogenase (NADP) (EC 1.1.1.42), encoded by WP_084355256.1.
- 2-Oxoglutarate + H+ -> CO2 + Succinic semialdehyde in the cytosol. 2 oxoglutarate decarboxylase (EC 4.1.1.71), encoded by WP_067939337.1 or WP_084355598.1.

Genes: WP_067943335.1, WP_067942941.1, WP_084355286.1, WP_067939039.1, WP_084355256.1, WP_067939199.1, WP_067943722.1, WP_067939337.1, WP_084355598.1, WP_067939215.1, WP_067939218.1